Regulon: FANhyb_rscf00000078.1.g00007.1 targets
Species: Fragaria x ananassa
Database: PlantRegMap
Method: promoter scan with the factor's binding motif, no further support

Genes with the motif in their promoter (111):
FANhyb_icon00001354_a.1.g00001.1, FANhyb_rscf00000073.1.g00024.1, FANhyb_rscf00000090.1.g00013.1, FANhyb_rscf00000272.1.g00003.1, FANhyb_rscf00000085.1.g00007.1, FANhyb_rscf00004108.1.g00001.1, FANhyb_rscf00000852.1.g00005.1, FANhyb_icon19012725_s.1.g00001.1, FANhyb_icon19206377_s.1.g00001.1, FANhyb_rscf00002787.1.g00002.1, FANhyb_icon00002101_a.1.g00001.1, FANhyb_rscf00000059.1.g00007.1, FANhyb_rscf00000639.1.g00002.1, FANhyb_rscf00000398.1.g00003.1, FANhyb_icon00005357_a.1.g00001.1, FANhyb_rscf00000041.1.g00018.1, FANhyb_rscf00000008.1.g00008.1, FANhyb_icon00008930_a.1.g00001.1, FANhyb_icon00019778_a.1.g00001.1, FANhyb_rscf00001475.1.g00003.1, FANhyb_rscf00000202.1.g00005.1, FANhyb_rscf00000746.1.g00006.1, FANhyb_icon00002685_a.1.g00001.1, FANhyb_rscf00002249.1.g00001.1, FANhyb_icon00011198_a.1.g00001.1,
FANhyb_rscf00003874.1.g00001.1, FANhyb_rscf00000371.1.g00002.1, FANhyb_icon00003016_a.1.g00001.1, FANhyb_rscf00002120.1.g00001.1, FANhyb_rscf00000014.1.g00023.1, FANhyb_icon00016635_a.1.g00001.1, FANhyb_icon00015104_a.1.g00001.1, FANhyb_rscf00002422.1.g00002.1, FANhyb_rscf00003219.1.g00001.1, FANhyb_icon19113787_o.1.g00001.1, FANhyb_rscf00000281.1.g00008.1, FANhyb_rscf00005971.1.g00001.1, FANhyb_rscf00000861.1.g00003.1, FANhyb_rscf00002249.1.g00002.1, FANhyb_icon18540601_s.1.g00001.1, FANhyb_rscf00000256.1.g00005.1, FANhyb_rscf00000360.1.g00007.1, FANhyb_rscf00000023.1.g00020.1, FANhyb_rscf00001869.1.g00002.1, FANhyb_icon00055586_a.1.g00001.1, FANhyb_rscf00000281.1.g00007.1, FANhyb_rscf00000598.1.g00007.1, FANhyb_rscf00000159.1.g00008.1, FANhyb_rscf00000085.1.g00008.1, FANhyb_rscf00002120.1.g00002.1,
FANhyb_rscf00000513.1.g00006.1, FANhyb_icon00038045_a.1.g00001.1, FANhyb_rscf00000374.1.g00006.1, FANhyb_rscf00002202.1.g00001.1, FANhyb_rscf00000085.1.g00018.1, FANhyb_icon18112499_o.1.g00001.1, FANhyb_rscf00007456.1.g00001.1, FANhyb_icon19790187_s.1.g00001.1, FANhyb_rscf00000141.1.g00016.1, FANhyb_rscf00006477.1.g00001.1, FANhyb_icon00003225_a.1.g00001.1, FANhyb_rscf00000067.1.g00010.1, FANhyb_rscf00000122.1.g00017.1, FANhyb_icon00040046_a.1.g00001.1, FANhyb_rscf00004194.1.g00001.1, FANhyb_rscf00000499.1.g00011.1, FANhyb_icon00012138_a.1.g00001.1, FANhyb_icon00004548_a.1.g00001.1, FANhyb_rscf00000353.1.g00003.1, FANhyb_rscf00000353.1.g00002.1, FANhyb_rscf00001221.1.g00004.1, FANhyb_rscf00000034.1.g00014.1, FANhyb_rscf00005627.1.g00001.1, FANhyb_icon00026840_a.1.g00001.1, FANhyb_rscf00001269.1.g00001.1,
FANhyb_rscf00001104.1.g00002.1, FANhyb_icon19587687_s.1.g00001.1, FANhyb_rscf00000067.1.g00014.1, FANhyb_rscf00000766.1.g00002.1, FANhyb_rscf00000070.1.g00012.1, FANhyb_rscf00000191.1.g00003.1, FANhyb_icon00007752_a.1.g00001.1, FANhyb_icon00003654_a.1.g00001.1, FANhyb_rscf00001737.1.g00001.1, FANhyb_rscf00002455.1.g00001.1, FANhyb_icon00023549_a.1.g00001.1, FANhyb_rscf00000122.1.g00018.1, FANhyb_icon00005761_a.1.g00001.1, FANhyb_rscf00000073.1.g00012.1, FANhyb_rscf00006346.1.g00001.1, FANhyb_icon00003745_a.1.g00001.1, FANhyb_rscf00000347.1.g00003.1, FANhyb_rscf00000082.1.g00008.1, FANhyb_rscf00001814.1.g00001.1, FANhyb_rscf00000005.1.g00043.1, FANhyb_rscf00000011.1.g00037.1, FANhyb_rscf00004866.1.g00001.1, FANhyb_rscf00000319.1.g00008.1, FANhyb_rscf00001227.1.g00004.1, FANhyb_rscf00000134.1.g00017.1,
FANhyb_rscf00001175.1.g00004.1, FANhyb_icon00022454_a.1.g00001.1, FANhyb_rscf00000031.1.g00023.1, FANhyb_rscf00000055.1.g00011.1, FANhyb_rscf00000494.1.g00001.1, FANhyb_icon00011898_a.1.g00001.1, FANhyb_rscf00004193.1.g00002.1, FANhyb_rscf00000435.1.g00008.1, FANhyb_rscf00000809.1.g00005.1, FANhyb_rscf00000134.1.g00018.1, FANhyb_rscf00000509.1.g00011.1
